XMP biosynthesis via de novo pathway in Psychroflexus sediminis

Class: Purine metabolism. Proteins placed by automatic annotation (unreviewed entries).

Sub-pathway: XMP from IMP
Step 1 of 1: IMP dehydrogenase (EC 1.1.1.205). Genes: guaB (SAMN04488027_105174, A0A1G7WGR4)
  IMP + NAD(+) + H2O = XMP + NADH + H(+) [RHEA:11708]
